External stimuli response > light > red/far red light > substrate adaptor of phytochrome signalling SCF ubiquitin ligase (AFR)
Amborella trichopoda, MapMan bin assignment (PLAZA 5.0)

Identifier: 26.1.1.5
Parent bin: External stimuli response > light > red/far red light

Genes assigned to this bin (2):
- ATR0580G133
- ATR1098G029
